# Pentose phosphate pathway - Chelatococcus daeguensis
KEGG pathway cdq00030
Organism: Chelatococcus daeguensis (Prokaryotes > Bacteria > Alphaproteobacteria > Chelatococcus)
The steps and any description are KEGG's general ones. This genome's genes are matched to them by orthology.
Class: Metabolism > Carbohydrate metabolism

[Pentose phosphate pathway, non-oxidative phase, fructose-6P => ribose-5P (module M00007, complete in this genome)]
1. D-Fructose 6-phosphate + D-Glyceraldehyde 3-phosphate <=> D-Erythrose 4-phosphate + D-Xylulose 5-phosphate (R01067, EC 2.2.1.1). Catalysed by transketolase: BOQ54_13830.
2. D-Erythrose 4-phosphate + D-Fructose 6-phosphate <=> Sedoheptulose 7-phosphate + D-Glyceraldehyde 3-phosphate. Sedoheptulose 7-phosphate + D-Glyceraldehyde 3-phosphate <=> D-Erythrose 4-phosphate + D-Fructose 6-phosphate (R08575, EC 2.2.1.2). Catalysed by transaldolase: BOQ54_01200.
3. Sedoheptulose 7-phosphate + D-Glyceraldehyde 3-phosphate <=> D-Ribose 5-phosphate + D-Xylulose 5-phosphate (R01641, EC 2.2.1.1). Catalysed by transketolase: BOQ54_13830.
4. D-Xylulose 5-phosphate <=> D-Ribulose 5-phosphate. D-Ribulose 5-phosphate <=> D-Xylulose 5-phosphate (R01529, EC 5.1.3.1). Catalysed by ribulose-phosphate 3-epimerase: BOQ54_11970.
5. D-Ribulose 5-phosphate <=> D-Ribose 5-phosphate. D-Ribose 5-phosphate <=> D-Ribulose 5-phosphate (R01056, EC 5.3.1.6). Catalysed by ribose 5-phosphate isomerase A: BOQ54_07015.

[Pentose phosphate pathway (Pentose phosphate cycle) (module M00004, partly present)]
1. beta-D-Glucose 6-phosphate => D-Glucono-1,5-lactone 6-phosphate. beta-D-Glucose 6-phosphate + NADP+ <=> D-Glucono-1,5-lactone 6-phosphate + NADPH + H+ (R02736, EC 1.1.1.363, 1.1.1.49). Catalysed by glucose-6-phosphate 1-dehydrogenase: BOQ54_09835. Alternatively: beta-D-Glucose 6-phosphate + NAD+ <=> D-Glucono-1,5-lactone 6-phosphate + NADH + H+ (R10907, EC 1.1.1.363). Catalysed by glucose-6-phosphate 1-dehydrogenase: BOQ54_09835.
2. D-Glucono-1,5-lactone 6-phosphate => 6-Phospho-D-gluconate. Reaction R02035. No gene is listed for this step.
3. 6-Phospho-D-gluconate => D-Ribulose 5-phosphate. Reaction R01528 or R10221. No gene is listed for this step.
4. D-Ribulose 5-phosphate <=> D-Xylulose 5-phosphate. Reaction R01529 (BOQ54_11970), as in step 4 of module M00007.
5. From the product of step 3: D-Ribulose 5-phosphate <=> D-Ribose 5-phosphate. Reaction R01056 (BOQ54_07015), as in step 5 of module M00007.
6. D-Ribose 5-phosphate + D-Xylulose 5-phosphate <=> Sedoheptulose 7-phosphate + D-Glyceraldehyde 3-phosphate. Reaction R01641 (BOQ54_13830), as in step 3 of module M00007.
7. Sedoheptulose 7-phosphate + D-Glyceraldehyde 3-phosphate <=> D-Erythrose 4-phosphate + D-Fructose 6-phosphate. Reaction R08575 (BOQ54_01200), as in step 2 of module M00007.
8. D-Erythrose 4-phosphate + D-Xylulose 5-phosphate <=> D-Fructose 6-phosphate + D-Glyceraldehyde 3-phosphate. Reaction R01067 (BOQ54_13830), as in step 1 of module M00007.
9. D-Fructose 6-phosphate <=> alpha-D-Glucose 6-phosphate. alpha-D-Glucose 6-phosphate <=> D-Fructose 6-phosphate (R13199, EC 5.3.1.9). Catalysed by glucose-6-phosphate isomerase: BOQ54_05375.
10. alpha-D-Glucose 6-phosphate <=> beta-D-Glucose 6-phosphate (R02739, EC 5.3.1.9). Catalysed by glucose-6-phosphate isomerase: BOQ54_05375.

[Entner-Doudoroff pathway, glucose-6P => glyceraldehyde-3P + pyruvate (module M00008, partly present)]
1. beta-D-Glucose 6-phosphate => D-Glucono-1,5-lactone 6-phosphate. Reaction R02736 (BOQ54_09835), as in step 1 of module M00004.
2. D-Glucono-1,5-lactone 6-phosphate => 6-Phospho-D-gluconate. Reaction R02035. No gene is listed for this step.
3. 6-Phospho-D-gluconate => 2-Dehydro-3-deoxy-6-phospho-D-gluconate. 6-Phospho-D-gluconate <=> 2-Dehydro-3-deoxy-6-phospho-D-gluconate + H2O (R02036, EC 4.2.1.12). Catalysed by phosphogluconate dehydratase: BOQ54_09840.
4. 2-Dehydro-3-deoxy-6-phospho-D-gluconate <=> D-Glyceraldehyde 3-phosphate + Pyruvate (R05605, EC 4.1.2.14). Catalysed by 2-dehydro-3-deoxyphosphogluconate aldolase / (4S)-4-hydroxy-2-oxoglutarate aldolase: BOQ54_09870.

[Further reactions]
* D-arabino-Hex-3-ulose 6-phosphate <=> D-Fructose 6-phosphate (R05339, EC 5.3.1.27). Catalysed by 6-phospho-3-hexuloisomerase: BOQ54_15260.
* D-Fructose 1,6-bisphosphate <=> D-Glyceraldehyde 3-phosphate. D-Fructose 1,6-bisphosphate <=> Glycerone phosphate + D-Glyceraldehyde 3-phosphate (R01068, EC 4.1.2.13). Catalysed by fructose-bisphosphate aldolase, class II: BOQ54_13850.
* D-Ribose 5-phosphate <=> 5-Phospho-alpha-D-ribose 1-diphosphate. ATP + D-Ribose 5-phosphate <=> AMP + 5-Phospho-alpha-D-ribose 1-diphosphate (R01049, EC 2.7.6.1). Catalysed by ribose-phosphate pyrophosphokinase: BOQ54_09170, BOQ54_13735.
* 2-Dehydro-3-deoxy-D-gluconate => 2-Dehydro-3-deoxy-6-phospho-D-gluconate. ATP + 2-Dehydro-3-deoxy-D-gluconate <=> ADP + 2-Dehydro-3-deoxy-6-phospho-D-gluconate (R01541, EC 2.7.1.45). Catalysed by 2-dehydro-3-deoxygluconokinase: BOQ54_06725.
* D-Fructose 1,6-bisphosphate => D-Fructose 6-phosphate. D-Fructose 1,6-bisphosphate + H2O <=> D-Fructose 6-phosphate + Orthophosphate (R00762, EC 3.1.3.11). Catalysed by fructose-1,6-bisphosphatase II / sedoheptulose-1,7-bisphosphatase: BOQ54_11190.
* alpha-D-Glucose 6-phosphate <=> beta-D-Fructose 6-phosphate (R02740, EC 5.3.1.9). Catalysed by glucose-6-phosphate isomerase: BOQ54_05375.
* D-Glycerate => 2-Phospho-D-glycerate. D-Glycerate + ATP <=> 2-Phospho-D-glycerate + ADP (R08572, EC 2.7.1.165). Catalysed by glycerate 2-kinase: BOQ54_14035.
* D-Glucono-1,5-lactone => D-Gluconic acid. D-Glucono-1,5-lactone + H2O <=> D-Gluconic acid (R01519, EC 3.1.1.17). Catalysed by gluconolactonase: BOQ54_10020.
* D-Ribose <=> D-Ribose 5-phosphate. ATP + D-Ribose <=> ADP + D-Ribose 5-phosphate (R01051, EC 2.7.1.15). Catalysed by ribokinase: BOQ54_16055.
* alpha-D-Ribose 1-phosphate <=> D-Ribose 5-phosphate (R01057, EC 5.4.2.2, 5.4.2.7). Catalysed by phosphopentomutase: BOQ54_16080; phosphomannomutase / phosphoglucomutase: BOQ54_16165.
* beta-D-Glucose <=> D-Glucono-1,5-lactone. beta-D-Glucose + NAD+ <=> D-Glucono-1,5-lactone + NADH + H+ (R01520, EC 1.1.1.47). Catalysed by glucose 1-dehydrogenase: BOQ54_10025.
* beta-D-Glucose <=> D-Glucono-1,5-lactone. beta-D-Glucose + NADP+ <=> D-Glucono-1,5-lactone + NADPH + H+ (R01521, EC 1.1.1.47). Catalysed by glucose 1-dehydrogenase: BOQ54_10025.
* 2-Deoxy-D-ribose 1-phosphate <=> 2-Deoxy-D-ribose 5-phosphate (R02749, EC 5.4.2.7). Catalysed by phosphopentomutase: BOQ54_16080.
* 2-Deoxy-D-ribose 5-phosphate <=> D-Glyceraldehyde 3-phosphate. 2-Deoxy-D-ribose 5-phosphate <=> D-Glyceraldehyde 3-phosphate + Acetaldehyde (R01066, EC 4.1.2.4). Catalysed by deoxyribose-phosphate aldolase: BOQ54_05080.
* Deoxyribose <=> 2-Deoxy-D-ribose 5-phosphate. 2-Deoxy-D-ribose 5-phosphate + ADP <=> Deoxyribose + ATP (R02750, EC 2.7.1.15). Catalysed by ribokinase: BOQ54_16055.
* D-Ribose 1,5-bisphosphate => 5-Phospho-alpha-D-ribose 1-diphosphate. D-Ribose 1,5-bisphosphate + ATP <=> 5-Phospho-alpha-D-ribose 1-diphosphate + ADP (R06836, EC 2.7.4.23). Catalysed by ribose 1,5-bisphosphokinase: BOQ54_10845.

[Modules complete in this genome]
* Glucuronate degradation, glucuronate => pyruvate + glyceraldehyde-3P (M00061)
* PRPP biosynthesis, ribose-5P => PRPP (M00005)
* Pentose phosphate pathway, non-oxidative phase, fructose-6P => ribose-5P (M00007)
